Pathway: ABC transporters - Rhizoctonia solani
KEGG pathway rsx02010
Organism: Rhizoctonia solani (Eukaryotes > Fungi > Basidiomycetes > Agaricomycetes)
The steps and any description are KEGG's general ones. This genome's genes are matched to them by orthology.
Only part of this genome's gene assignments is listed here.
Class: Environmental Information Processing > Membrane transport

The ATP-binding cassette (ABC) transporters form one of the largest known protein families, and are widespread in bacteria, archaea, and eukaryotes. They couple ATP hydrolysis to active transport of a wide variety of substrates such as ions, sugars, lipids, sterols, peptides, proteins, and drugs. The structure of a prokaryotic ABC transporter usually consists of three components; typically two integral membrane proteins each having six transmembrane segments, two peripheral proteins that bind and hydrolyze ATP, and a periplasmic (or lipoprotein) substrate-binding protein. Many of the genes for the three components form operons as in fact observed in many bacterial and archaeal genomes. On the other hand, in a typical eukaryotic ABC transporter, the membrane spanning protein and the ATP-binding protein are fused, forming a multi-domain protein with the membrane-spanning domain (MSD) and the nucleotide-binding domain (NBD).

## Genes
- RhiXN_03487: ABC transporter transmembrane region [K05658; EC 7.6.2.2]
- RhiXN_05709: ABC transporter [K05658; EC 7.6.2.2]
- RhiXN_07165: ABC transporter transmembrane region [K05658; EC 7.6.2.2]
- RhiXN_09233: ABC transporter transmembrane region [K05658; EC 7.6.2.2]
- RhiXN_11062: ABC transporter transmembrane region [K05658; EC 7.6.2.2]
- RhiXN_03132: ABC transporter transmembrane region [K05665; EC 7.6.2.3]
- RhiXN_05455: ABC transporter transmembrane region [K05665; EC 7.6.2.3]
- RhiXN_06558: ABC transporter transmembrane region [K05665; EC 7.6.2.3]
- RhiXN_01413: ABC transporter G family member 21 [K08711]
- RhiXN_01842: ABC transporter transmembrane region [K15628; EC 7.6.2.4]
- RhiXN_08337: ABC transporter transmembrane region [K15628; EC 7.6.2.4]
